Nucleotide Metabolism in Halomonas taeanensis BH539
Subsystem of EMBL GEMs Halomonas taeanensis BH539, a genome-scale metabolic model of Halomonas taeanensis BH539. It holds 3 reactions and 2 genes.
The model file names no subsystems; reactions are grouped by the subsystem or pathway that their identifiers have in BiGG, VMH, KEGG or MetaCyc, so a group may be only a fragment of its pathway.

1. 5-Methylcytosine aminohydrolase, EC 3.5.4.1
   H+ + H2O + 5-Methylcytosine <=> Ammonium + Thymine  (cytosol)
   Genes: WP_092523198.1

2. Nicotinamide adenine dinucleotide phosphate cyclase
   NADP+ => NMN + 3',5'-cyclic adenosine monophosphate-2'-phosphate  (cytosol)
   Genes: WP_092522747.1

3. 3',5'-cyclic adenylate-2'-phosphate 2'-phosphatase
   H2O + 3',5'-cyclic adenosine monophosphate-2'-phosphate => CAMP + H+ + Phosphate  (cytosol)